Glycerolipid metabolism in Massilimaliae massiliensis Marseille P2963
Subsystem of EMBL GEMs Massilimaliae massiliensis Marseille P2963, a genome-scale metabolic model of Massilimaliae massiliensis Marseille P2963. It holds 3 reactions and 4 genes.
The model file names no subsystems; reactions are grouped by the subsystem or pathway that their identifiers have in BiGG, VMH, KEGG or MetaCyc, so a group may be only a fragment of its pathway.

1. Alcohol dehydrogenase  glycerol  NADP, EC 1.1.1.72
   D-Glyceraldehyde + H+ + NADPH → Glycerol + NADP+  (cytosol)
   Genes: WP_077532421.1 or WP_077532970.1

2. Dihydroxyacetone kinase, EC 2.7.1.29
   ATP + Dihydroxyacetone → ADP + Dihydroxyacetone phosphate + H+  (cytosol)
   Genes: WP_077533495.1

3. D-Glyceraldehyde dehydrogenase, EC 1.2.1.3
   D-Glyceraldehyde + H2O + NAD+ → (R)-Glycerate + 2 H+ + NADH  (cytosol)
   Genes: WP_077534678.1

Genes: WP_077532421.1, WP_077532970.1, WP_077533495.1, WP_077534678.1